Cytoskeleton organisation > microfilament network > actin polymerisation > Arp2/3 actin polymerization initiation complex > component ArpC4
Saccharum spontaneum, MapMan bin assignment (PLAZA 5.0)

Identifier: 20.2.2.1.6
Parent bin: Cytoskeleton organisation > microfilament network > actin polymerisation > Arp2/3 actin polymerization initiation complex

Genes assigned to this bin (4):
Sspon.01G0063270-2P, Sspon.01G0063270-1P, Sspon.01G0063270-3P, Sspon.01G0063270-1D
